# Protein modification > phosphorylation > CAMK protein kinase superfamily > SNF1-related SnRK1 kinase complex > regulatory subunit beta

Organism: Erigeron canadensis
Source: MapMan bin assignment (PLAZA 5.0)

Genes assigned to this bin (4):
- ECA234G1778
- ECA234G4594
- ECA240G4489
- ECA246G0015

Identifier: 18.4.5.1.2
Parent bin: Protein modification > phosphorylation > CAMK protein kinase superfamily > SNF1-related SnRK1 kinase complex
